A KEGG organism pathway
Organism: Faecalibaculum rodentium (Prokaryotes > Bacteria > other Bacillota > Faecalibaculum)
Derived from the reference map by orthology, which does not show that the pathway is active here.

Reaction sequence 1
(1) alpha-D-Glucose => alpha-D-Glucose 6-phosphate. ATP + alpha-D-Glucose <=> ADP + alpha-D-Glucose 6-phosphate (R01786, EC 2.7.1.2). Catalysed by glucokinase: AALO17_17140.
(2) alpha-D-Glucose 6-phosphate <=> D-Fructose 6-phosphate (R13199, EC 5.3.1.9). Catalysed by glucose-6-phosphate isomerase: AALO17_13610; glucose-6-phosphate isomerase, archaeal: AALO17_01010.
(3) D-Fructose 6-phosphate => D-Fructose 1,6-bisphosphate. ATP + D-Fructose 6-phosphate <=> ADP + D-Fructose 1,6-bisphosphate (R00756, EC 2.7.1.11). Catalysed by 6-phosphofructokinase 1: AALO17_07520; ATP-dependent phosphofructokinase / diphosphate-dependent phosphofructokinase: AALO17_03320.
(4) D-Fructose 1,6-bisphosphate <=> Glycerone phosphate + D-Glyceraldehyde 3-phosphate (R01068, EC 4.1.2.13). Catalysed by fructose-bisphosphate aldolase, class I: AALO17_02770; fructose-bisphosphate aldolase, class II: AALO17_08340.
(5) Glycerone phosphate <=> D-Glyceraldehyde 3-phosphate. D-Glyceraldehyde 3-phosphate <=> Glycerone phosphate (R01015, EC 5.3.1.1). Catalysed by triosephosphate isomerase (TIM): AALO17_04900.
(6) D-Glyceraldehyde 3-phosphate <=> 3-Phospho-D-glyceroyl phosphate. D-Glyceraldehyde 3-phosphate + Orthophosphate + NAD+ <=> 3-Phospho-D-glyceroyl phosphate + NADH + H+ (R01061, EC 1.2.1.12). Catalysed by glyceraldehyde 3-phosphate dehydrogenase (phosphorylating): AALO17_14040.
(7) 3-Phospho-D-glyceroyl phosphate <=> 3-Phospho-D-glycerate. ATP + 3-Phospho-D-glycerate <=> ADP + 3-Phospho-D-glyceroyl phosphate (R01512, EC 2.7.2.3). Catalysed by phosphoglycerate kinase: AALO17_04890.
(8) 3-Phospho-D-glycerate <=> 2-Phospho-D-glycerate. 2-Phospho-D-glycerate <=> 3-Phospho-D-glycerate (R01518, EC 5.4.2.11, 5.4.2.12). Catalysed by 2,3-bisphosphoglycerate-dependent phosphoglycerate mutase: AALO17_13920; 2,3-bisphosphoglycerate-independent phosphoglycerate mutase: AALO17_20270.
(9) 2-Phospho-D-glycerate <=> Phosphoenolpyruvate. 2-Phospho-D-glycerate <=> Phosphoenolpyruvate + H2O (R00658, EC 4.2.1.11). Catalysed by enolase 1/2/3: AALO17_07220.
(10) Phosphoenolpyruvate => Pyruvate. ATP + Pyruvate <=> ADP + Phosphoenolpyruvate (R00200, EC 2.7.1.40). Catalysed by pyruvate kinase: AALO17_07530, AALO17_25200.

Further reactions
* Pyruvate <=> Acetyl-CoA. 2 Reduced ferredoxin + Acetyl-CoA + CO2 + 2 H+ <=> 2 Oxidized ferredoxin + Pyruvate + CoA (R01196, EC 1.2.7.1). Catalysed by pyruvate-ferredoxin/flavodoxin oxidoreductase: AALO17_13530.
* alpha-D-Glucose <=> beta-D-Glucose (R01602, EC 5.1.3.3). Catalysed by aldose 1-epimerase: AALO17_03220.
* beta-D-Glucose => beta-D-Glucose 6-phosphate. ATP + beta-D-Glucose <=> ADP + beta-D-Glucose 6-phosphate (R01600, EC 2.7.1.2). Catalysed by glucokinase: AALO17_17140.
* alpha-D-Glucose 6-phosphate <=> beta-D-Glucose 6-phosphate (R02739, EC 5.3.1.9). Catalysed by glucose-6-phosphate isomerase: AALO17_13610; glucose-6-phosphate isomerase, archaeal: AALO17_01010.
* alpha-D-Glucose 6-phosphate <=> beta-D-Fructose 6-phosphate (R02740, EC 5.3.1.9). Catalysed by glucose-6-phosphate isomerase: AALO17_13610; glucose-6-phosphate isomerase, archaeal: AALO17_01010.
* D-Fructose 6-phosphate <=> D-Fructose 1,6-bisphosphate. Diphosphate + D-Fructose 6-phosphate <=> Orthophosphate + D-Fructose 1,6-bisphosphate (R00764, EC 2.7.1.90). Catalysed by diphosphate-dependent phosphofructokinase: AALO17_07870; ATP-dependent phosphofructokinase / diphosphate-dependent phosphofructokinase: AALO17_03320.
* Pyruvate <=> Phosphoenolpyruvate. ATP + Pyruvate + Orthophosphate <=> AMP + Phosphoenolpyruvate + Diphosphate (R00206, EC 2.7.9.1). Catalysed by pyruvate, orthophosphate dikinase: AALO17_13040.
* Acetaldehyde <=> Acetate. Acetaldehyde + NAD+ + H2O <=> Acetate + NADH + H+ (R00710, EC 1.2.1.3). Catalysed by aldehyde dehydrogenase (NAD+): AALO17_00770.
* (S)-Lactate <=> Pyruvate. (S)-Lactate + NAD+ <=> Pyruvate + NADH + H+ (R00703, EC 1.1.1.27). Catalysed by L-lactate dehydrogenase: AALO17_22140, AALO17_17110.
* D-Glucose 1-phosphate <=> alpha-D-Glucose 6-phosphate (R00959, EC 5.4.2.2). Catalysed by phosphoglucomutase: AALO17_14070.
* D-Glucose => alpha-D-Glucose 6-phosphate. Protein N(pi)-phospho-L-histidine + D-Glucose <=> Protein histidine + alpha-D-Glucose 6-phosphate (R02738, EC 2.7.1.199). Catalysed by sugar PTS system EIIA component: AALO17_01760.
* Salicin => Salicin 6-phosphate. Protein N(pi)-phospho-L-histidine + Salicin <=> Protein histidine + Salicin 6-phosphate (R04394, EC 2.7.1.-). Catalysed by sugar PTS system EIIA component: AALO17_01760.
* Salicin 6-phosphate => beta-D-Glucose 6-phosphate. Salicin 6-phosphate + H2O <=> Salicyl alcohol + beta-D-Glucose 6-phosphate (R05134, EC 3.2.1.86). Catalysed by 6-phospho-beta-glucosidase: AALO17_03460; 6-phospho-beta-glucosidase: AALO17_21270, AALO17_06030, AALO17_15730, AALO17_17310, AALO17_09310.
* Arbutin => Arbutin 6-phosphate. Protein N(pi)-phospho-L-histidine + Arbutin <=> Protein histidine + Arbutin 6-phosphate (R05132, EC 2.7.1.-). Catalysed by sugar PTS system EIIA component: AALO17_01760.
* Arbutin 6-phosphate => beta-D-Glucose 6-phosphate. Arbutin 6-phosphate + H2O <=> Hydroquinone + beta-D-Glucose 6-phosphate (R05133, EC 3.2.1.86). Catalysed by 6-phospho-beta-glucosidase: AALO17_03460; 6-phospho-beta-glucosidase: AALO17_21270, AALO17_06030, AALO17_15730, AALO17_17310, AALO17_09310.

The pathway described above: Glycolysis / Gluconeogenesis - Faecalibaculum rodentium
KEGG pathway fro00010
Class: Metabolism > Carbohydrate metabolism

Glycolysis is the process of converting glucose into pyruvate and generating small amounts of ATP (energy) and NADH (reducing power). It is a central pathway that produces important precursor metabolites: six-carbon compounds of glucose-6P and fructose-6P and three-carbon compounds of glycerone-P, glyceraldehyde-3P, glycerate-3P, phosphoenolpyruvate, and pyruvate. Acetyl-CoA, another important precursor metabolite, is produced by oxidative decarboxylation of pyruvate. When the enzyme genes of this pathway are examined in completely sequenced genomes, the reaction steps of three-carbon compounds from glycerone-P to pyruvate form a conserved core module, which is found in almost all organisms and which sometimes contains operon structures in bacterial genomes. Gluconeogenesis is a synthesis pathway of glucose from noncarbohydrate precursors. It is essentially a reversal of glycolysis with minor variations of alternative paths.

Modules complete in this genome
* Glycolysis, core module involving three-carbon compounds (M00002)
* Glycolysis (Embden-Meyerhof pathway), glucose => pyruvate (M00001)
* Pyruvate oxidation, pyruvate => acetyl-CoA (M00307)
